NAD(+) biosynthesis in Oryza sativa Japonica Group

Class: Cofactor biosynthesis. Proteins placed by automatic annotation (unreviewed entries).

Sub-pathway: nicotinate D-ribonucleotide from nicotinate
Step 1 of 1: nicotinate phosphoribosyltransferase (EC 6.3.4.21). Genes: Os04g0429800 (B9FF83), Os03g0837300 (Q851M0)
  5-phospho-alpha-D-ribose 1-diphosphate + nicotinate + ATP + H2O = nicotinate beta-D-ribonucleotide + ADP + phosphate + diphosphate [RHEA:36163]

Not placed at a step:
Other members. Genes: B7F6T9, Os03g0837300 (A0A0P0W5D5), Os07g0167100 (A0A0P0X3G2)
